A KEGG organism pathway
Organism: Algoriphagus halophytocola (Prokaryotes > Bacteria > Bacteroidota > Algoriphagus)
Genes are placed on KEGG's reference pathway by orthology. The organism may not use every step.
Only part of this genome's gene assignments is listed here.

Genes
  ffs (OM944_17575): signal recognition particle 4.5S RNA [K01983]
  secA (OM944_12790): preprotein translocase subunit SecA [K03070; EC 7.4.2.8]
  secE (OM944_15720): preprotein translocase subunit SecE [K03073]
  secG (OM944_19480): preprotein translocase subunit SecG [K03075]
  secY (OM944_15895): preprotein translocase subunit SecY [K03076]
  lepB (OM944_17465): signal peptidase I [K03100; EC 3.4.21.89]
  ffh (OM944_17245): signal recognition particle subunit SRP54 [K03106; EC 3.6.5.4]
  ftsY (OM944_09320): fused signal recognition particle receptor [K03110]
  tatC (OM944_13600): sec-independent protein translocase protein TatC [K03118]
  yajC (OM944_14705): preprotein translocase subunit YajC [K03210]
  yidC (OM944_17490): YidC/Oxa1 family membrane protein insertase [K03217]
  secDF (OM944_11305): SecD/SecF fusion protein [K12257]

This pathway is Protein export - Algoriphagus halophytocola.
KEGG pathway ahao03060
Class: Genetic Information Processing > Folding, sorting and degradation
